Prephenate biosynthesis in Helicobacter equorum

Class: Metabolic intermediate biosynthesis. Proteins placed by automatic annotation (unreviewed entries).

Sub-pathway: prephenate from chorismate
Step 1 of 1: chorismate mutase (EC 5.4.99.5); prephenate dehydratase (EC 4.2.1.51). Genes: CQA54_04315 (A0A3D8IQG6)
  chorismate = prephenate [RHEA:13897]
  prephenate + H(+) = 3-phenylpyruvate + CO2 + H2O [RHEA:21648]
